Vancomycin resistance - Pseudomonas sessilinigenes
KEGG pathway psep01502
Organism: Pseudomonas sessilinigenes (Prokaryotes > Bacteria > other Gammaproteobacteria > Pseudomonas)
Genes are placed on KEGG's reference pathway by orthology. The organism may not use every step.
Class: Human Diseases > Drug resistance: antimicrobial

Vancomycin (VCM) is a glycopeptide antibiotic agent that inhibits the synthesis of peptidolgycan in the production of bacterial cell walls. It is active in most Gram-positive bacteria and acts by binding to the D-Ala-D-Ala C-terminus of pentapeptide, thus blocking the addition of subunits to the peptidoglycan backbone. The resistance to VCM was first described among enterococci in the late 1980s in Europe. Subsequently, vancomycin-resistant enteococci (VRE) have been observed in many countries. The genes encoding resistance are carried on plasmids that can tranfer themselves from cell to cell and on tranponsons that can jump from plamids to the chromosome. Up to now, at least six resistance operon types are characterized, namely VanA, VanB, VanC, VanD, VanE and VanG. The VanA and VanB operons are detected on plasmids or in the chromosome, whereas the rest are found in the chromosome. In addition, Streptomyces, which is non-pathogenic, non-glycopeptide-producing actinomycete, also shows high-level resistance to VCM. In Streptomyces, novel genes (vanK and vanJ) are characterized with no counterparts found in the resistance clusters of pathogenic bacteria. The expression of vancomycin resistance pathway is induced by the VanS-VanR two component system, and D-Ala-D-Lac or D-Ala-D-Ser dipsipeptides are formed in place of D-Ala-D-Ala dipeptide. Thus, VCM cannot bind to pentadepsipeptide[D-Lac] or pentadepsipeptide[D-Ser]. The D-Ala-D-Lac variation shows high levels of resistance to VCM, especially in VanA type, wheras the D-Ala-D-Ser variation shows low levels of resistance. The modified pepidoglycan can interact with cross-linking enzymes (PBPs), thus cell wall is successfully formed.

[Genes]
  C4K39_4454: D-alanine--D-alanine ligase [K01921; EC 6.3.2.4]
  C4K39_4571: D-alanine--D-alanine ligase [K01921; EC 6.3.2.4]
  C4K39_3626: Alanine racemase [K01775; EC 5.1.1.1]
  C4K39_4565: UDP-N-acetylmuramoyl-tripeptide--D-alanyl-D-alanine ligase [K01929; EC 6.3.2.10]
  C4K39_4566: Phospho-N-acetylmuramoyl-pentapeptide-transferas e [K01000; EC 2.7.8.13]
  C4K39_4569: UDP-N-acetylglucosamine--N-acetylmuramyl-(pentapeptide) pyrophosphoryl-undecaprenol N-acetylglucosamine transferase [K02563; EC 2.4.1.227]
  C4K39_2542: Vancomycin B-type resistance protein VanW [K18346]

[Related pathways]
  Peptidoglycan biosynthesis
